# Lipid metabolism > phytosterol biosynthesis > phytosterol esterification > phospholipid:sterol acyltransferase

Organism: Lotus japonicus
Source: MapMan bin assignment (PLAZA 5.0)

Genes assigned to this bin (1):
- Lj1g0003710

Identifier: 5.5.4.1
Parent bin: Lipid metabolism > phytosterol biosynthesis > phytosterol esterification
